Organism: Actinoallomurus bryophytorum. Proteins placed by automatic annotation (unreviewed entries).

Member: fructose-bisphosphatase (EC 3.1.3.11). Genes: FB559_1280 (A0A543CF94)
  beta-D-fructose 1,6-bisphosphate + H2O = beta-D-fructose 6-phosphate + phosphate [RHEA:11064]
Member: glucose-6-phosphate isomerase (EC 5.3.1.9). Genes: pgi (FB559_5374, A0A543CRE4)
  alpha-D-glucose 6-phosphate = beta-D-fructose 6-phosphate [RHEA:11816]
Member: triose-phosphate isomerase (EC 5.3.1.1). Genes: tpiA (FB559_7031, A0A543CVY6)
  D-glyceraldehyde 3-phosphate = dihydroxyacetone phosphate [RHEA:18585]
Member: phosphoenolpyruvate carboxykinase (ATP) (EC 4.1.1.49). Genes: FB559_1303 (A0A543CFB0)
  oxaloacetate + ATP = phosphoenolpyruvate + ADP + CO2 [RHEA:18617]
Member: pyruvate carboxylase (EC 6.4.1.1). Genes: FB559_7699 (A0A543C009)
  hydrogencarbonate + pyruvate + ATP = oxaloacetate + ADP + phosphate + H(+) [RHEA:20844]

Pathway: gluconeogenesis (carbohydrate biosynthesis) in Actinoallomurus bryophytorum.
